XMP biosynthesis via de novo pathway in Stercorarius parasiticus

Class: Purine metabolism. Proteins placed by automatic annotation (unreviewed entries).

Sub-pathway: XMP from IMP
Step 1 of 1: IMP dehydrogenase (EC 1.1.1.205). Genes: Impdh2 (STEPAR_R06949, A0A7K9FSF9)
  IMP + NAD(+) + H2O = XMP + NADH + H(+) [RHEA:11708]
